# Thiamine metabolism - Sphingomonas daechungensis
KEGG pathway sdh00730
Organism: Sphingomonas daechungensis (Prokaryotes > Bacteria > Alphaproteobacteria > Sphingomonas)
Derived from the reference map by orthology, which does not show that the pathway is active here.
Only part of this genome's gene assignments is listed here.
Class: Metabolism > Metabolism of cofactors and vitamins

## Thiamine biosynthesis, archaea, AIR (+ NAD+) => TMP/TPP (module M00896, partly present)
Step 1: Glycine + NAD+ => ADP-5-ethyl-4-methylthiazole-2-carboxylate. Reaction R12026.
Step 2: ADP-5-ethyl-4-methylthiazole-2-carboxylate => 2-(2-Carboxy-4-methylthiazol-5-yl)ethyl phosphate. Reaction R10711.
Step 3: New starting compound: Aminoimidazole ribotide => 4-Amino-2-methyl-5-(phosphooxymethyl)pyrimidine. Reaction R03472.
Step 4: 4-Amino-2-methyl-5-(phosphooxymethyl)pyrimidine => 4-Amino-5-hydroxymethyl-2-methylpyrimidine diphosphate. ATP + 4-Amino-2-methyl-5-(phosphooxymethyl)pyrimidine <=> ADP + 4-Amino-5-hydroxymethyl-2-methylpyrimidine diphosphate (R04509, EC 2.7.4.7). Catalysed by hydroxymethylpyrimidine/phosphomethylpyrimidine kinase: thiD (H9L15_11865).
Step 5: 4-Amino-5-hydroxymethyl-2-methylpyrimidine diphosphate + 2-(2-Carboxy-4-methylthiazol-5-yl)ethyl phosphate => Thiamin monophosphate. 4-Amino-5-hydroxymethyl-2-methylpyrimidine diphosphate + 2-(2-Carboxy-4-methylthiazol-5-yl)ethyl phosphate <=> Thiamin monophosphate + Diphosphate + CO2 (R10712, EC 2.5.1.3). Catalysed by thiamine-phosphate pyrophosphorylase: H9L15_06340, thiE (H9L15_09225).
Step 6: Thiamin monophosphate => Thiamin diphosphate. ATP + Thiamin monophosphate <=> ADP + Thiamin diphosphate (R00617, EC 2.7.4.16). Catalysed by thiamine-monophosphate kinase: thiL (H9L15_07190).

## Thiamine salvage pathway, HMP/HET => TMP (module M00899, partly present)
Step 1: 5-(2-Hydroxyethyl)-4-methylthiazole => 4-Methyl-5-(2-phosphooxyethyl)thiazole. Reaction R04448.
Step 2: New starting compound: 4-Amino-5-hydroxymethyl-2-methylpyrimidine => 4-Amino-2-methyl-5-(phosphooxymethyl)pyrimidine. ATP + 4-Amino-5-hydroxymethyl-2-methylpyrimidine <=> ADP + 4-Amino-2-methyl-5-(phosphooxymethyl)pyrimidine (R03471, EC 2.7.1.49). Catalysed by hydroxymethylpyrimidine/phosphomethylpyrimidine kinase: thiD.
Step 3: 4-Amino-2-methyl-5-(phosphooxymethyl)pyrimidine => 4-Amino-5-hydroxymethyl-2-methylpyrimidine diphosphate. Reaction R04509 (thiD), as in step 4 of module M00896.
Step 4: 4-Amino-5-hydroxymethyl-2-methylpyrimidine diphosphate + 4-Methyl-5-(2-phosphooxyethyl)thiazole => Thiamin monophosphate. 4-Amino-5-hydroxymethyl-2-methylpyrimidine diphosphate + 4-Methyl-5-(2-phosphooxyethyl)thiazole <=> Diphosphate + Thiamin monophosphate (R03223, EC 2.5.1.3). Catalysed by thiamine-phosphate pyrophosphorylase: H9L15_06340, thiE.

## Further reactions
1-Deoxy-D-xylulose 5-phosphate + Iminoglycine + Thiocarboxy-[sulfur-carrier protein] => 2-[(2R,5Z)-2-Carboxy-4-methylthiazol-5(2H)-ylidene]ethyl phosphate. 1-Deoxy-D-xylulose 5-phosphate + Iminoglycine + Thiocarboxy-[sulfur-carrier protein] <=> 2-[(2R,5Z)-2-Carboxy-4-methylthiazol-5(2H)-ylidene]ethyl phosphate + Sulfur-carrier protein + 2 H2O (R10247, EC 2.8.1.10). Catalysed by thiazole synthase: H9L15_13900.
